Sucrose metabolism in Dolosicoccus paucivorans

Class: Glycan biosynthesis. Proteins placed by automatic annotation (unreviewed entries).

Other members. Genes: CJ205_01470 (A0A2N6SPK6)
